Reactions with no subsystem in Borrelia mayonii MN14 1420
Subsystem of EMBL GEMs Borrelia mayonii MN14 1420, a genome-scale metabolic model of Borrelia mayonii MN14 1420. It holds 7 reactions and 5 genes.

- 2 S-Adenosyl-L-methionine + Coproporphyrinogen III + 2 NADPH + 2 Ferredoxin (oxidized form 4:2) → 2 CO2 + 2 5'-Deoxyadenosine + 2 H+ + 2 L-Methionine + 2 NADP+ + Protoporphyrinogen IX + 2 Ferredoxin (reduced form 4:2) in the cytosol. Oxygen Independent coproporphyrinogen-III oxidase, encoded by WP_075552312.1.
- 0.000215957 10-Formyltetrahydrofolate + 0.497466 L-Alanine + 0.000215957 S-Adenosyl-L-methionine + 0.286451 L-Arginine + 0.233442 L-Asparagine + 0.233442 L-Aspartate + 52.4155 ATP + 0.00504062 Calcium + 0.00504062 Chloride + 0.000557809 CoA + 9.68419e-05 Co2+ + 0.129292 CTP + 0.000686609 Cu2+ + 0.0886878 L-Cysteine + 0.0253397 DATP + 0.0261638 DCTP + 0.0261638 DGTP + 0.0253397 DTTP + 0.000215957 FAD + 0.00650293 Fe2+ + 0.00756142 Fe3+ + 0.254849 L-Glutamine + 0.254849 L-Glutamate + 0.59329 Glycine + 0.208303 GTP + 47.0666 H2O + 0.0917461 L-Histidine + 0.281354 L-Isoleucine + 0.189029 Potassium + 0.436303 L-Leucine + 0.332324 L-Lysine + 0.148832 L-Methionine + 0.00840103 Magnesium + 0.000215957 5,10-Methylenetetrahydrofolate + 0.000669178 Mn2+ + 9.68419e-05 Menaquinol 8 + 0.00177318 NAD+ + 0.000432883 NADP+ + 0.179414 L-Phenylalanine + 0.214074 L-Proline + 0.000215957 Pyridoxal 5'-phosphate + 0.000215957 Riboflavin + 0.208977 L-Serine + 0.004201 Sulfate + 0.000215957 5,6,7,8-Tetrahydrofolate + 0.000215957 Thiamine diphosphate + 0.245675 L-Threonine + 0.0550478 L-Tryptophan + 0.133541 L-Tyrosine + 0.0968419 Undecaprenyl-diphospho-N-acetylmuramoyl-(N-acetylglucosamine)-L-ala-D-glu-meso-2,6-diaminopimeloyl-D-ala-D-ala + 0.139553 UTP + 0.409798 L-Valine + 0.000330231 Zinc → 52.2462 ADP + 52.2462 H+ + 52.242 Phosphate + 0.749462 Diphosphate in the cytosol. Biomass reaction, no gene assigned.
- Acetoacetyl-CoA + Acetyl-CoA + H2O → CoA + H+ + Hydroxymethylglutaryl CoA in the cytosol. Hydroxymethylglutaryl CoA synthase (ir) (EC 2.3.3.10), encoded by WP_075552334.1.
- 2 H+ + 2 NADPH + Hydroxymethylglutaryl CoA → CoA + 2 NADP+ + R Mevalonate in the cytosol. Hydroxymethylglutaryl CoA reductase (ir) (EC 1.1.1.34), encoded by WP_075552336.1.
- Nicotinate D-ribonucleotide + Diphosphate ⇌ H+ + Nicotinate + 5-Phospho-alpha-D-ribose 1-diphosphate in the cytosol. Nicotinate phosphoribosyltransferase, encoded by WP_075552294.1.
- 3-Phospho-D-glyceroyl phosphate + ADP ⇌ 3-Phospho-D-glycerate + ATP in the cytosol. Phosphoglycerate kinase, encoded by WP_075551786.1.
- 2 Reduced glutathione + S-Sulfo-L-cysteine ⇌ L-Cysteine + Oxidized glutathione + H+ + Sulfite in the cytosol. SCYSSL, no gene assigned.